Organism: Garicola koreensis. Proteins placed by automatic annotation (unreviewed entries).

Member: ribonucleoside-diphosphate reductase (EC 1.17.4.1). Genes: FHX47_000643 (A0A7W5TP38), FHX47_000642 (A0A7W5TTI0)
  a 2'-deoxyribonucleoside 5'-diphosphate + [thioredoxin]-disulfide + H2O = a ribonucleoside 5'-diphosphate + [thioredoxin]-dithiol [RHEA:23252]

Pathway: DNA replication (genetic information processing) in Garicola koreensis.
